# Monobactam biosynthesis - Methylophaga thalassica
KEGG pathway mtha00261
Organism: Methylophaga thalassica (Prokaryotes > Bacteria > other Gammaproteobacteria > Methylophaga)
Projected from a reference pathway through KEGG orthologs, so not all of it need apply to this organism.
Class: Metabolism > Biosynthesis of other secondary metabolites

Reactions:
* L-Aspartate => 4-Phospho-L-aspartate. ATP + L-Aspartate <=> ADP + 4-Phospho-L-aspartate (R00480, EC 2.7.2.4). Catalysed by aspartate kinase: VSX76_07535, VSX76_08290.
* Sulfate => Adenylyl sulfate. ATP + Sulfate <=> Diphosphate + Adenylyl sulfate (R00529, EC 2.7.7.4). Catalysed by sulfate adenylyltransferase subunit 1: cysN (VSX76_05140); sulfate adenylyltransferase subunit 2: cysD (VSX76_05135).
* Pyruvate + L-Aspartate 4-semialdehyde => (2S,4S)-4-Hydroxy-2,3,4,5-tetrahydrodipicolinate. L-Aspartate 4-semialdehyde + Pyruvate <=> (2S,4S)-4-Hydroxy-2,3,4,5-tetrahydrodipicolinate + H2O (R10147, EC 4.3.3.7). Catalysed by 4-hydroxy-tetrahydrodipicolinate synthase: dapA (VSX76_09610).
* (2S,4S)-4-Hydroxy-2,3,4,5-tetrahydrodipicolinate => 2,3,4,5-Tetrahydrodipicolinate. 2,3,4,5-Tetrahydrodipicolinate + NAD+ + H2O <=> (2S,4S)-4-Hydroxy-2,3,4,5-tetrahydrodipicolinate + NADH + H+ (R04198, EC 1.17.1.8). Catalysed by 4-hydroxy-tetrahydrodipicolinate reductase: dapB (VSX76_03650).
* (2S,4S)-4-Hydroxy-2,3,4,5-tetrahydrodipicolinate => 2,3,4,5-Tetrahydrodipicolinate. 2,3,4,5-Tetrahydrodipicolinate + NADP+ + H2O <=> (2S,4S)-4-Hydroxy-2,3,4,5-tetrahydrodipicolinate + NADPH + H+ (R04199, EC 1.17.1.8). Catalysed by 4-hydroxy-tetrahydrodipicolinate reductase: dapB.
* (S)-4-Hydroxymandelate => 4-Hydroxyphenylglyoxylate. (S)-4-Hydroxymandelate + Oxygen <=> 4-Hydroxyphenylglyoxylate + Hydrogen peroxide (R06633, EC 1.1.3.46). Catalysed by 4-hydroxymandelate oxidase: VSX76_04265.

Other genes on the map:
* VSX76_08015: aspartate-semialdehyde dehydrogenase [K00133; EC 1.2.1.11]
